MapMan bin: Coenzyme metabolism > iron-sulfur cluster assembly machinery > plastidial SUF system > assembly phase > redox-dependent maturation factor (SUF-E1/BolA1)
Species: Zea mays
Database: MapMan bin assignment (MapMan store resource 537)
Identifier: 7.11.1.1.5
Parent bin: Coenzyme metabolism > iron-sulfur cluster assembly machinery > plastidial SUF system > assembly phase

Genes assigned to this bin (2):
- LOC100285464 (UV-induced protein uvi31)
- LOC100286086 (uncharacterized LOC100286086)
